16S rRNA modification in Akkermansia muciniphila ATCC BAA-835

Genome GCF_000020225.1 (Verrucomicrobiota); 8 of 16 orthologous groups present.

- RsmA, 16S rRNA A1518 and A1519 N6-dimethyltransferase RsmA/KsgA/DIM1 (COG0030; EC 2.1.1.182): AMUC_RS06025 (WP_012420167.1, 459 aa)
- RsmB, 16S rRNA C967 or C1407 C5-methylase, RsmB/RsmF family (COG0144; EC 2.1.1.176): AMUC_RS00585 (WP_012419158.1, 322 aa), AMUC_RS11810 (WP_012419613.1, 412 aa)
- RsmD, 16S rRNA G966 N2-methylase RsmD (COG0742; EC 2.1.1.171): AMUC_RS02610 (WP_012419528.1, 191 aa)
- RsmE, 16S rRNA U1498 N3-methylase RsmE (COG1385; EC 2.1.1.193): AMUC_RS07830 (WP_012420498.1, 245 aa)
- RmsH, 16S rRNA C1402 N4-methylase RsmH (COG0275; EC 2.1.1.199): AMUC_RS03540 (WP_012419702.1, 520 aa)
- RsmI, 16S rRNA C1402 (ribose-2'-O) methylase RsmI (COG0313; EC 2.1.1.198): AMUC_RS03315 (WP_012419660.1, 233 aa)
- RsuA, 16S rRNA U516 or 23S rRNA U2605 pseudouridylate synthase RsuA (COG1187; EC 5.4.99.19): AMUC_RS07725 (WP_012420479.1, 230 aa), AMUC_RS08440 (WP_232053431.1, 202 aa), AMUC_RS12280 (WP_012419300.1, 467 aa)
- YbeY, 16S rRNA maturation RNase YbeY (COG0319): AMUC_RS01505 (WP_012419321.1, 165 aa)
Not found in this genome: RsmC (COG2813), RsmG (COG0357), RimM (COG0806), IMP4 (COG2136), Nop10 (COG2260), Tsr3 (COG2042), GAR1 (COG3277), RlmE (COG0293)
